L-lysine biosynthesis via DAP pathway in Companilactobacillus allii

Class: Amino-acid biosynthesis. Proteins placed by automatic annotation (unreviewed entries).

Sub-pathway: (S)-tetrahydrodipicolinate from L-aspartate
Step 1 of 4: aspartate kinase (EC 2.7.2.4). Genes: BTM29_07490 (A0A1P8Q3H0)
  L-aspartate + ATP = 4-phospho-L-aspartate + ADP [RHEA:23776]
Step 2 of 4: aspartate-semialdehyde dehydrogenase (EC 1.2.1.11). Genes: asd (BTM29_07530, A0A1P8Q3H6)
  L-aspartate 4-semialdehyde + phosphate + NADP(+) = 4-phospho-L-aspartate + NADPH + H(+) [RHEA:24284]
Step 3 of 4: 4-hydroxy-tetrahydrodipicolinate synthase (EC 4.3.3.7). Genes: dapA (BTM29_07510, A0A1P8Q3I7)
  L-aspartate 4-semialdehyde + pyruvate = (2S,4S)-4-hydroxy-2,3,4,5-tetrahydrodipicolinate + H2O + H(+) [RHEA:34171]
Step 4 of 4: 4-hydroxy-tetrahydrodipicolinate reductase (EC 1.17.1.8). Genes: dapB (BTM29_07515, A0A1P8Q3L5)
  (S)-2,3,4,5-tetrahydrodipicolinate + NAD(+) + H2O = (2S,4S)-4-hydroxy-2,3,4,5-tetrahydrodipicolinate + NADH + H(+) [RHEA:35323]
  (S)-2,3,4,5-tetrahydrodipicolinate + NADP(+) + H2O = (2S,4S)-4-hydroxy-2,3,4,5-tetrahydrodipicolinate + NADPH + H(+) [RHEA:35331]

Sub-pathway: LL-2,6-diaminopimelate from (S)-tetrahydrodipicolinate (acetylase route)
Step 1 of 3: tetrahydrodipicolinate N-acetyltransferase (EC 2.3.1.89). Genes: dapH (BTM29_07500, A0A1P8Q3H9)
  (S)-2,3,4,5-tetrahydrodipicolinate + acetyl-CoA + H2O = L-2-acetamido-6-oxoheptanedioate + CoA [RHEA:13085]

Sub-pathway: DL-2,6-diaminopimelate from LL-2,6-diaminopimelate
Step 1 of 1: diaminopimelate epimerase (EC 5.1.1.7). Genes: dapF (BTM29_07485, A0A1P8Q3G1)
  (2S,6S)-2,6-diaminopimelate = meso-2,6-diaminopimelate [RHEA:15393]

Sub-pathway: L-lysine from DL-2,6-diaminopimelate
Step 1 of 1: diaminopimelate decarboxylase (EC 4.1.1.20). Genes: lysA (BTM29_07495, A0A1P8Q699)
  meso-2,6-diaminopimelate + H(+) = L-lysine + CO2 [RHEA:15101]
